Phosphatidylglycerol biosynthesis in Alkalihalophilus pseudofirmus OF4

Class: Phospholipid metabolism. Proteins placed by automatic annotation (unreviewed entries).

Sub-pathway: phosphatidylglycerol from CDP-diacylglycerol
Step 1 of 2: CDP-diacylglycerol--glycerol-3-phosphate 1-phosphatidyltransferase (EC 2.7.8.5). Genes: pgsA (BpOF4_19595, D3FTX7)
  a CDP-1,2-diacyl-sn-glycerol + sn-glycerol 3-phosphate = a 1,2-diacyl-sn-glycero-3-phospho-(1'-sn-glycero-3'-phosphate) + CMP + H(+) [RHEA:12593]
